Organism: Marisediminitalea lipolytica. Proteins placed by automatic annotation (unreviewed entries).

Member: preQ1 synthase (EC 1.7.1.13). Genes: queF (BFC17_21475, A0A1E8FEV0)
  7-aminomethyl-7-carbaguanine + 2 NADP(+) = 7-cyano-7-carbaguanine + 2 NADPH + 3 H(+) [RHEA:13409]
Member: tRNA-guanosine(34) preQ1 transglycosylase (EC 2.4.2.29). Genes: tgt (BFC17_21395, A0A1E8FDU3)
  7-aminomethyl-7-carbaguanine + guanosine(34) in tRNA = 7-aminomethyl-7-carbaguanosine(34) in tRNA + guanine [RHEA:24104]
Member: S-adenosylmethionine:tRNA ribosyltransferase-isomerase (EC 2.4.99.17). Genes: queA (BFC17_21390, A0A1E8FEC7)
  7-aminomethyl-7-carbaguanosine(34) in tRNA + S-adenosyl-L-methionine = epoxyqueuosine(34) in tRNA + adenine + L-methionine + 2 H(+) [RHEA:32155]
Member: epoxyqueuosine reductase (EC 1.17.99.6). Genes: queG (BFC17_07805, A0A1E8F9A2)
  epoxyqueuosine(34) in tRNA + AH2 = queuosine(34) in tRNA + A + H2O [RHEA:32159]

Pathway: tRNA-queuosine biosynthesis (trna modification) in Marisediminitalea lipolytica.
